Malonyl-CoA biosynthesis in Ascodesmis nigricans

Class: Lipid metabolism. Proteins placed by automatic annotation (unreviewed entries).

Sub-pathway: malonyl-CoA from acetyl-CoA
Step 1 of 1: biotin carboxylase (EC 6.3.4.14); acetyl-CoA carboxylase (EC 6.4.1.2). Genes: EX30DRAFT_357705 (A0A4S2N4E4)
  N(6)-biotinyl-L-lysyl-[protein] + hydrogencarbonate + ATP = N(6)-carboxybiotinyl-L-lysyl-[protein] + ADP + phosphate + H(+) [RHEA:13501]
  hydrogencarbonate + acetyl-CoA + ATP = malonyl-CoA + ADP + phosphate + H(+) [RHEA:11308]
